Riboflavin/FAD biosynthesis in Methyloceanibacter caenitepidi Gela4

Genome GCF_000828475.1 (Alphaproteobacteria); 6 of 12 orthologous groups present.

- ribA, GTP cyclohydrolase II (COG0807; EC 3.5.4.25): GL4_RS09550 (WP_197539080.1, 343 aa), GL4_RS12845 (WP_045368117.1, 426 aa)
- RibD1, Diaminohydroxyphosphoribosylaminopyrimidine deaminase (COG0117; EC 3.5.4.26): GL4_RS09540 (WP_045366950.1, 377 aa)
- RibD2, 5-amino-6-(5-phosphoribosylamino)uracil reductase (COG1985; EC 1.1.1.193): GL4_RS09540 (WP_045366950.1, 377 aa)
- RibB, 3,4-dihydroxy-2-butanone 4-phosphate synthase (COG0108; EC 4.1.99.12): GL4_RS09550 (WP_197539080.1, 343 aa), GL4_RS12845 (WP_045368117.1, 426 aa)
- RibC, Riboflavin synthase (COG0307; EC 2.5.1.9): GL4_RS09545 (WP_045366952.1, 201 aa)
- RibF1, FAD synthase (COG0196; EC 2.7.7.2): GL4_RS04600 (WP_045365073.1, 332 aa)
Not found in this genome: gch3 (COG2429), ArfB (COG1402), RibE (COG0054), RibCA (COG1731), RifK (COG1339), RibL (COG0615)
